Organism: Vombatus ursinus. Proteins placed by automatic annotation (unreviewed entries).

Member: tetrahydrofolate synthase (EC 6.3.2.17). Genes: FPGS (A0A4X2LAM0)
  (6S)-5,6,7,8-tetrahydrofolyl-(gamma-L-Glu)(n) + L-glutamate + ATP = (6S)-5,6,7,8-tetrahydrofolyl-(gamma-L-Glu)(n+1) + ADP + phosphate + H(+) [RHEA:10580]

Pathway: tetrahydrofolylpolyglutamate biosynthesis (cofactor biosynthesis) in Vombatus ursinus.
